(R)-pantothenate biosynthesis in Paenibacillus lentus

Class: Cofactor biosynthesis. Proteins placed by automatic annotation (unreviewed entries).

Sub-pathway: (R)-pantoate from 3-methyl-2-oxobutanoate
Step 1 of 2: 3-methyl-2-oxobutanoate hydroxymethyltransferase (EC 2.1.2.11). Genes: panB (EIM92_14415, A0A3S8RVM1)
  (6R)-5,10-methylene-5,6,7,8-tetrahydrofolate + 3-methyl-2-oxobutanoate + H2O = 2-dehydropantoate + (6S)-5,6,7,8-tetrahydrofolate [RHEA:11824]
Step 2 of 2: 2-dehydropantoate 2-reductase (EC 1.1.1.169). Genes: EIM92_12495 (A0A3S8RV46)
  (R)-pantoate + NADP(+) = 2-dehydropantoate + NADPH + H(+) [RHEA:16233]

Sub-pathway: beta-alanine from L-aspartate
Step 1 of 1: aspartate 1-decarboxylase (EC 4.1.1.11). Genes: panD (EIM92_14425, A0A3S8RWY8)
  L-aspartate + H(+) = beta-alanine + CO2 [RHEA:19497]

Sub-pathway: (R)-pantothenate from (R)-pantoate and beta-alanine
Step 1 of 1: pantoate--beta-alanine ligase (AMP-forming) (EC 6.3.2.1). Genes: panC (EIM92_14420, A0A3Q8SBX6)
  (R)-pantoate + beta-alanine + ATP = (R)-pantothenate + AMP + diphosphate + H(+) [RHEA:10912]
